UDP-alpha-D-xylose biosynthesis in Chitinophaga flava

Class: Nucleotide-sugar biosynthesis. Proteins placed by automatic annotation (unreviewed entries).

Other members. Genes: DF182_16930 (A0A365XPK6)
